EMBL GEMs Trichococcus collinsii: Membrane Lipid Metabolism
Organism: Trichococcus collinsii
40 reactions and 8 genes.
The model file names no subsystems; reactions are grouped by the subsystem or pathway that their identifiers have in BiGG, VMH, KEGG or MetaCyc, so a group may be only a fragment of its pathway.

reaction | equation | compartment | EC | gene rule | PMID
ACOAD1f: Acyl-CoA dehydrogenase (butanoyl-CoA) | Butanoyl-CoA + FAD ⇌ Crotonoyl-CoA + FADH2 | cytosol | 1.3.99.3 | - | -
ECOAH1: 3-hydroxyacyl-CoA dehydratase (3-hydroxybutanoyl-CoA) | (S)-3-Hydroxybutanoyl-CoA ⇌ Crotonoyl-CoA + H2O | cytosol | 4.2.1.55 | - | -
ACOAD2f: Acyl-CoA dehydrogenase (hexanoyl-CoA) | FAD + Hexanoyl-CoA (n-C6:0CoA) ⇌ FADH2 + Trans-Hex-2-enoyl-CoA | cytosol | 1.3.99.3 | - | -
ECOAH2: 3-hydroxyacyl-CoA dehydratase (3-hydroxyhexanoyl-CoA) | (S)-3-Hydroxyhexanoyl-CoA ⇌ H2O + Trans-Hex-2-enoyl-CoA | cytosol | 4.2.1.74 | - | -
ACOAD3f: Acyl-CoA dehydrogenase (octanoyl-CoA) | FAD + Octanoyl-CoA (n-C8:0CoA) ⇌ FADH2 + Trans-Oct-2-enoyl-CoA | cytosol | 1.3.99.3 | - | -
ECOAH3: 3-hydroxyacyl-CoA dehydratase (3-hydroxyoctanoyl-CoA) | (S)-3-Hydroxyoctanoyl-CoA ⇌ H2O + Trans-Oct-2-enoyl-CoA | cytosol | 4.2.1.74 | - | -
ACOAD5f: Acyl-CoA dehydrogenase (dodecanoyl-CoA) | Dodecanoyl-CoA (n-C12:0CoA) + FAD → Trans-Dodec-2-enoyl-CoA + FADH2 | cytosol | 1.3.99.3 | - | -
ECOAH5: 3-hydroxyacyl-CoA dehydratase (3-hydroxydodecanoyl-CoA) | (S)-3-Hydroxydodecanoyl-CoA ⇌ Trans-Dodec-2-enoyl-CoA + H2O | cytosol | 4.2.1.74 | - | -
CTECOAI6: 3-cis-2-trans-enoyl-CoA isomerase | Tetradecenoyl-CoA (n-C14:1CoA) ⇌ Trans-Tetradec-2-enoyl-CoA | cytosol | 5.3.3.8 | WP_086985729.1 | -
ECOAH6: 3-hydroxyacyl-CoA dehydratase (3-hydroxytetradecanoyl-CoA) | (S)-3-Hydroxytetradecanoyl-CoA ⇌ H2O + Trans-Tetradec-2-enoyl-CoA | cytosol | 4.2.1.74 | - | -
CTECOAI7: 3-cis-2-trans-enoyl-CoA isomerase | Hexadecenoyl-CoA (n-C16:1CoA) ⇌ Trans-Hexadec-2-enoyl-CoA | cytosol | 5.3.3.8 | WP_086985729.1 | -
ECOAH7: 3-hydroxyacyl-CoA dehydratase (3-hydroxyhexadecanoyl-CoA) | (S)-3-Hydroxyhexadecanoyl-CoA ⇌ H2O + Trans-Hexadec-2-enoyl-CoA | cytosol | 4.2.1.74 | - | -
CTECOAI8: 3-cis-2-trans-enoyl-CoA isomerase | Octadecenoyl-CoA (n-C18:1CoA) ⇌ Trans-Octadec-2-enoyl-CoA | cytosol | 5.3.3.8 | WP_086985729.1 | -
ECOAH8: 3-hydroxyacyl-CoA dehydratase (3-hydroxyoctadecanoyl-CoA) | (S)-3-Hydroxyoctadecanoyl-CoA ⇌ H2O + Trans-Octadec-2-enoyl-CoA | cytosol | 4.2.1.134 | - | -
ECOAH4: 3-hydroxyacyl-CoA dehydratase (3-hydroxydecanoyl-CoA) | (S)-3-Hydroxydecanoyl-CoA ⇌ Trans-Dec-2-enoyl-CoA + H2O | cytosol | 4.2.1.74 | - | -
ACOAD4f: Acyl-CoA dehydrogenase (decanoyl-CoA) | Decanoyl-CoA (n-C10:0CoA) + FAD ⇌ Trans-Dec-2-enoyl-CoA + FADH2 | cytosol | 1.3.99.3 | - | -
HACD1i: 3-hydroxyacyl-CoA dehydrogenase (acetoacetyl-CoA) | (S)-3-Hydroxybutanoyl-CoA + NAD+ → Acetoacetyl-CoA + H+ + NADH | cytosol | 1.1.1.35 | WP_086985729.1 | -
ACACT1r: Acetyl-CoA C-acetyltransferase | 2 Acetyl-CoA ⇌ Acetoacetyl-CoA + CoA | cytosol | 2.3.1.9 | WP_086986937.1 or WP_086987416.1 | -
HACD2i: 3-hydroxyacyl-CoA dehydrogenase (3-oxohexanoyl-CoA) | (S)-3-Hydroxyhexanoyl-CoA + NAD+ → 3-Oxohexanoyl-CoA + H+ + NADH | cytosol | 1.1.1.35 | WP_086985729.1 | -
ACACT2r: Acetyl-CoA C-acyltransferase (butanoyl-CoA) (r) | Acetyl-CoA + Butanoyl-CoA ⇌ 3-Oxohexanoyl-CoA + CoA | cytosol | 2.3.1.9 | WP_086986937.1 or WP_086987416.1 | -
HACD3i: 3-hydroxyacyl-CoA dehydrogenase (3-oxooctanoyl-CoA) | (S)-3-Hydroxyoctanoyl-CoA + NAD+ → 3-Oxooctanoyl-CoA + H+ + NADH | cytosol | 1.1.1.35 | WP_086985729.1 | -
ACACT3r: Acetyl-CoA C-acyltransferase (hexanoyl-CoA) (r) | Acetyl-CoA + Hexanoyl-CoA (n-C6:0CoA) ⇌ 3-Oxooctanoyl-CoA + CoA | cytosol | 2.3.1.9 | WP_086986937.1 or WP_086987416.1 | -
HACD4i: 3-hydroxyacyl-CoA dehydrogenase (3-oxodecanoyl-CoA) | (S)-3-Hydroxydecanoyl-CoA + NAD+ → 3-Oxodecanoyl-CoA + H+ + NADH | cytosol | 1.1.1.35 | WP_086985729.1 | -
ACACT4r: Acetyl-CoA C-acyltransferase (octanoyl-CoA) (r) | Acetyl-CoA + Octanoyl-CoA (n-C8:0CoA) ⇌ 3-Oxodecanoyl-CoA + CoA | cytosol | 2.3.1.9 | WP_086986937.1 or WP_086987416.1 | -
HACD5i: 3-hydroxyacyl-CoA dehydrogenase (3-oxododecanoyl-CoA) | (S)-3-Hydroxydodecanoyl-CoA + NAD+ → 3-Oxododecanoyl-CoA + H+ + NADH | cytosol | 1.1.1.35 | WP_086985729.1 | -
ACACT5r: Acetyl-CoA C-acyltransferase (decanoyl-CoA) (r) | 3-Oxododecanoyl-CoA + CoA → Acetyl-CoA + Decanoyl-CoA (n-C10:0CoA) | cytosol | 2.3.1.9 | WP_086986937.1 or WP_086987416.1 | -
ACACT6r: Acetyl-CoA C-acyltransferase (dodecanoyl-CoA) (r) | Acetyl-CoA + Dodecanoyl-CoA (n-C12:0CoA) ⇌ 3-Oxotetradecanoyl-CoA + CoA | cytosol | 2.3.1.9 | WP_086986937.1 or WP_086987416.1 | -
ACACT7r: Acetyl-CoA C-acyltransferase (tetradecanoyl-CoA) (r) | Acetyl-CoA + Tetradecanoyl-CoA (n-C14:0CoA) ⇌ 3-Oxohexadecanoyl-CoA + CoA | cytosol | 2.3.1.9 | WP_086986937.1 or WP_086987416.1 | -
HACD7: 3-hydroxyacyl-CoA dehydrogenase (3-oxohexadecanoyl-CoA) | 3-Oxohexadecanoyl-CoA + H+ + NADH ⇌ (S)-3-Hydroxyhexadecanoyl-CoA + NAD+ | cytosol | 1.1.1.35 | - | -
HACD7i: 3-hydroxyacyl-CoA dehydrogenase (3-oxohexadecanoyl-CoA) | (S)-3-Hydroxyhexadecanoyl-CoA + NAD+ → 3-Oxohexadecanoyl-CoA + H+ + NADH | cytosol | 1.1.1.35 | WP_086985729.1 | -
ACACT8r: Acetyl-CoA acyltransferase (hexadecanoyl-CoA), (r) | 3-Oxooctadecanoyl-CoA + CoA ⇌ Acetyl-CoA + Palmitoyl-CoA (n-C16:0CoA) | cytosol | - | WP_086987416.1 | -
ACCOAC: Acetyl-CoA carboxylase | Acetyl-CoA + ATP + Bicarbonate → ADP + H+ + Malonyl-CoA + Phosphate | cytosol | 6.4.1.2 | - | -
MCOATA: Malonyl-CoA-ACP transacylase | Acyl carrier protein + Malonyl-CoA ⇌ CoA + Malonyl-[acyl-carrier protein] | cytosol | 2.3.1.86 | WP_086984723.1 or (WP_086984723.1 and WP_086985298.1) | -
KAS14: Beta-ketoacyl-ACP synthase | Acetyl-ACP + H+ + Malonyl-[acyl-carrier protein] → Acyl carrier protein + Acetoacetyl-ACP + CO2 | cytosol | 2.3.1.86 | WP_086984725.1 or WP_086985912.1 | -
ACOATA: Acetyl-CoA ACP transacylase | Acyl carrier protein + Acetyl-CoA ⇌ Acetyl-ACP + CoA | cytosol | 2.3.1.86 | WP_086985912.1 or (WP_086984720.1 and WP_086985298.1) | -
KAS15: Beta-ketoacyl-ACP synthase (2) | Acetyl-CoA + H+ + Malonyl-[acyl-carrier protein] → Acetoacetyl-ACP + CO2 + CoA | cytosol | 2.3.1.180 | WP_086984720.1 or WP_086985912.1 | -
MACPD: Malonyl-ACP decarboxylase | H+ + Malonyl-[acyl-carrier protein] → Acetyl-ACP + CO2 | cytosol | 4.1.1.87 | WP_086985912.1 | -
HACD6i: 3-hydroxyacyl-CoA dehydrogenase (3-oxotetradecanoyl-CoA) | (S)-3-Hydroxytetradecanoyl-CoA + NAD+ → 3-Oxotetradecanoyl-CoA + H+ + NADH | cytosol | 1.1.1.35 | WP_086985729.1 | -
HACD8: 3-hydroxyacyl-CoA dehydrogenase (3-oxooctadecanoyl-CoA), peroxisomal | 3-Oxooctadecanoyl-CoA + H+ + NADH ⇌ (S)-3-Hydroxyoctadecanoyl-CoA + NAD+ | cytosol | 1.1.1.35 | - | -
HACD8i: 3-hydroxyacyl-CoA dehydrogenase (3-oxooctadecanoyl-CoA) | (S)-3-Hydroxyoctadecanoyl-CoA + NAD+ → 3-Oxooctadecanoyl-CoA + H+ + NADH | cytosol | 1.1.1.35 | WP_086985729.1 | -